L-cysteine biosynthesis in Thermoanaerobacter pseudethanolicus ATCC 33223

Class: Amino-acid biosynthesis. Proteins placed by automatic annotation (unreviewed entries).

Sub-pathway: L-cysteine from L-serine
Step 1 of 2: serine O-acetyltransferase (EC 2.3.1.30). Genes: Teth39_0352 (B0KCH8)
  L-serine + acetyl-CoA = O-acetyl-L-serine + CoA [RHEA:24560]
Step 2 of 2: cysteine synthase (EC 2.5.1.47). Genes: Teth39_1008 (B0K950), Teth39_0279 (B0KC12)
  O-acetyl-L-serine + hydrogen sulfide = L-cysteine + acetate [RHEA:14829]
